Pathway: Teichoic acid biosynthesis - Bythopirellula goksoeyrii
KEGG pathway bgok00552
Organism: Bythopirellula goksoeyrii (Prokaryotes > Bacteria > Planctomycetota > Bythopirellula)
Genes are placed on KEGG's reference pathway by orthology. The organism may not use every step.
Class: Metabolism > Glycan biosynthesis and metabolism

Teichoic acids (TAs) are a class of cell surface glycopolymers found in the cell wall of Gram-positive bacteria. They are anionic polymers consisting of glycerol phosphate (GroP) or ribitol phosphate (RboP) repeat units linked by phosphodiester bonds. There are two types of teichoic acids: wall teichoic acid (WTA), which is attached to peptidoglycan by a disaccharide linkage unit, and lipoteichoic acid (LTA), which is attached to the plasma membrane by the Glc-DAG anchor. The repat units of both WTA and LTA may further be modified by glycosyl residues and/or D-alanine esters, generating structural variations.

Reactions
  di-trans,poly-cis-Undecaprenyl diphosphate => di-trans,poly-cis-Undecaprenyl phosphate. di-trans,poly-cis-Undecaprenyl diphosphate + H2O <=> di-trans,poly-cis-Undecaprenyl phosphate + Orthophosphate (R05627, EC 3.6.1.27). Catalysed by undecaprenyl-diphosphatase: uppP (Pr1d_13120); undecaprenyl-diphosphatase: Pr1d_45580.
  UDP-N-acetyl-D-glucosamine + di-trans,poly-cis-Undecaprenyl phosphate => N-Acetyl-alpha-D-glucosaminyl-diphospho-ditrans,octacis-undecaprenol. UDP-N-acetyl-D-glucosamine + di-trans,poly-cis-Undecaprenyl phosphate <=> N-Acetyl-alpha-D-glucosaminyl-diphospho-ditrans,octacis-undecaprenol + UMP (R12859, EC 2.7.8.33). Catalysed by UDP-GlcNAc:undecaprenyl-phosphate/decaprenyl-phosphate GlcNAc-1-phosphate transferase: Pr1d_19940.
  N-Acetyl-alpha-D-glucosaminyl-diphospho-ditrans,octacis-undecaprenol + UDP-N-acetyl-D-mannosamine => N-Acetyl-beta-D-mannosaminyl-(1->4)-N-acetyl-alpha-D-glucosaminyl-diphospho-ditrans,octacis-undecaprenol. UDP-N-acetyl-D-mannosamine + N-Acetyl-alpha-D-glucosaminyl-diphospho-ditrans,octacis-undecaprenol <=> N-Acetyl-beta-D-mannosaminyl-(1->4)-N-acetyl-alpha-D-glucosaminyl-diphospho-ditrans,octacis-undecaprenol + UDP (R06129, EC 2.4.1.187). Catalysed by N-acetylglucosaminyldiphosphoundecaprenol N-acetyl-beta-D-mannosaminyltransferase: tagA_1 (Pr1d_21000).
